A KEGG organism pathway
Organism: Brevundimonas bullata (Prokaryotes > Bacteria > Alphaproteobacteria > Brevundimonas)
The steps and any description are KEGG's general ones. This genome's genes are matched to them by orthology.

Reaction sequence 1:
Step 1: Acetyl-[acyl-carrier protein] + Malonyl-[acyl-carrier protein] => Acetoacetyl-[acp]. Acetyl-[acyl-carrier protein] + Malonyl-[acyl-carrier protein] <=> Acetoacetyl-[acp] + CO2 + Acyl-carrier protein (R04355, EC 2.3.1.179, 2.3.1.41). Catalysed by 3-oxoacyl-[acyl-carrier-protein] synthase I: fabB (U0030_16565); 3-oxoacyl-[acyl-carrier-protein] synthase II: fabF (U0030_08715).
Step 2: Acetoacetyl-[acp] <=> (3R)-3-Hydroxybutanoyl-[acyl-carrier protein]. (3R)-3-Hydroxybutanoyl-[acyl-carrier protein] + NADP+ <=> Acetoacetyl-[acp] + NADPH + H+ (R04533, EC 1.1.1.100). Catalysed by 3-oxoacyl-[acyl-carrier protein] reductase: U0030_00200, U0030_02430, fabG (U0030_08725), U0030_14200, U0030_14565.
Step 3: (3R)-3-Hydroxybutanoyl-[acyl-carrier protein] <=> But-2-enoyl-[acyl-carrier protein]. (3R)-3-Hydroxybutanoyl-[acyl-carrier protein] <=> But-2-enoyl-[acyl-carrier protein] + H2O (R04428, EC 4.2.1.59). Catalysed by 3-hydroxyacyl-[acyl-carrier protein] dehydratase / trans-2-decenoyl-[acyl-carrier protein] isomerase: fabA (U0030_16570); 3-hydroxyacyl-[acyl-carrier-protein] dehydratase: fabZ (U0030_09410).
Step 4: But-2-enoyl-[acyl-carrier protein] <=> Butyryl-[acp]. Butyryl-[acp] + NAD+ <=> But-2-enoyl-[acyl-carrier protein] + NADH + H+ (R04429, EC 1.3.1.9). Catalysed by enoyl-[acyl-carrier protein] reductase I: U0030_15155. Alternatively: Butyryl-[acp] + NADP+ <=> But-2-enoyl-[acyl-carrier protein] + NADPH + H+ (R04430, EC 1.3.1.10). Catalysed by enoyl-[acyl-carrier protein] reductase I: U0030_15155.
Step 5: Butyryl-[acp] + Malonyl-[acyl-carrier protein] => 3-Oxohexanoyl-[acp]. Butyryl-[acp] + Malonyl-[acyl-carrier protein] <=> 3-Oxohexanoyl-[acp] + CO2 + Acyl-carrier protein (R04952, EC 2.3.1.179, 2.3.1.41). Catalysed by 3-oxoacyl-[acyl-carrier-protein] synthase I: fabB; 3-oxoacyl-[acyl-carrier-protein] synthase II: fabF.
Step 6: 3-Oxohexanoyl-[acp] <=> (3R)-3-Hydroxyhexanoyl-[acyl-carrier protein]. (3R)-3-Hydroxyhexanoyl-[acyl-carrier protein] + NADP+ <=> 3-Oxohexanoyl-[acp] + NADPH + H+ (R04953, EC 1.1.1.100). Catalysed by 3-oxoacyl-[acyl-carrier protein] reductase: U0030_00200, U0030_02430, fabG, U0030_14200, U0030_14565.
Step 7: (3R)-3-Hydroxyhexanoyl-[acyl-carrier protein] <=> trans-Hex-2-enoyl-[acp]. (3R)-3-Hydroxyhexanoyl-[acyl-carrier protein] <=> trans-Hex-2-enoyl-[acp] + H2O (R04954, EC 4.2.1.59). Catalysed by 3-hydroxyacyl-[acyl-carrier protein] dehydratase / trans-2-decenoyl-[acyl-carrier protein] isomerase: fabA; 3-hydroxyacyl-[acyl-carrier-protein] dehydratase: fabZ.
Step 8: trans-Hex-2-enoyl-[acp] <=> Hexanoyl-[acp]. Hexanoyl-[acp] + NAD+ <=> trans-Hex-2-enoyl-[acp] + NADH + H+ (R04955, EC 1.3.1.9). Catalysed by enoyl-[acyl-carrier protein] reductase I: U0030_15155. Alternatively: Hexanoyl-[acp] + NADP+ <=> trans-Hex-2-enoyl-[acp] + NADPH + H+ (R04956, EC 1.3.1.10). Catalysed by enoyl-[acyl-carrier protein] reductase I: U0030_15155.
Step 9: Hexanoyl-[acp] + Malonyl-[acyl-carrier protein] => 3-Oxooctanoyl-[acp]. Hexanoyl-[acp] + Malonyl-[acyl-carrier protein] <=> 3-Oxooctanoyl-[acp] + CO2 + Acyl-carrier protein (R04957, EC 2.3.1.179, 2.3.1.41). Catalysed by 3-oxoacyl-[acyl-carrier-protein] synthase I: fabB; 3-oxoacyl-[acyl-carrier-protein] synthase II: fabF.
Step 10: 3-Oxooctanoyl-[acp] <=> (3R)-3-Hydroxyoctanoyl-[acyl-carrier protein]. (3R)-3-Hydroxyoctanoyl-[acyl-carrier protein] + NADP+ <=> 3-Oxooctanoyl-[acp] + NADPH + H+ (R04536, EC 1.1.1.100). Catalysed by 3-oxoacyl-[acyl-carrier protein] reductase: U0030_00200, U0030_02430, fabG, U0030_14200, U0030_14565.
Step 11: (3R)-3-Hydroxyoctanoyl-[acyl-carrier protein] <=> trans-Oct-2-enoyl-[acp]. (3R)-3-Hydroxyoctanoyl-[acyl-carrier protein] <=> trans-Oct-2-enoyl-[acp] + H2O (R04537, EC 4.2.1.59). Catalysed by 3-hydroxyacyl-[acyl-carrier protein] dehydratase / trans-2-decenoyl-[acyl-carrier protein] isomerase: fabA; 3-hydroxyacyl-[acyl-carrier-protein] dehydratase: fabZ.
Step 12: trans-Oct-2-enoyl-[acp] <=> Octanoyl-[acp]. Octanoyl-[acp] + NAD+ <=> trans-Oct-2-enoyl-[acp] + NADH + H+ (R04958, EC 1.3.1.9). Catalysed by enoyl-[acyl-carrier protein] reductase I: U0030_15155. Alternatively: Octanoyl-[acp] + NADP+ <=> trans-Oct-2-enoyl-[acp] + NADPH + H+ (R04959, EC 1.3.1.10). Catalysed by enoyl-[acyl-carrier protein] reductase I: U0030_15155.
Step 13: Octanoyl-[acp] + Malonyl-[acyl-carrier protein] => 3-Oxodecanoyl-[acp]. Octanoyl-[acp] + Malonyl-[acyl-carrier protein] <=> 3-Oxodecanoyl-[acp] + CO2 + Acyl-carrier protein (R04960, EC 2.3.1.179, 2.3.1.41). Catalysed by 3-oxoacyl-[acyl-carrier-protein] synthase I: fabB; 3-oxoacyl-[acyl-carrier-protein] synthase II: fabF.
Step 14: 3-Oxodecanoyl-[acp] <=> (3R)-3-Hydroxydecanoyl-[acyl-carrier protein]. (3R)-3-Hydroxydecanoyl-[acyl-carrier protein] + NADP+ <=> 3-Oxodecanoyl-[acp] + NADPH (R04534, EC 1.1.1.100). Catalysed by 3-oxoacyl-[acyl-carrier protein] reductase: U0030_00200, U0030_02430, fabG, U0030_14200, U0030_14565.
Step 15: (3R)-3-Hydroxydecanoyl-[acyl-carrier protein] <=> trans-Dec-2-enoyl-[acp]. (3R)-3-Hydroxydecanoyl-[acyl-carrier protein] <=> trans-Dec-2-enoyl-[acp] + H2O (R04535, EC 4.2.1.59). Catalysed by 3-hydroxyacyl-[acyl-carrier protein] dehydratase / trans-2-decenoyl-[acyl-carrier protein] isomerase: fabA; 3-hydroxyacyl-[acyl-carrier-protein] dehydratase: fabZ.
Step 16: trans-Dec-2-enoyl-[acp] <=> Decanoyl-[acp]. Decanoyl-[acp] + NAD+ <=> trans-Dec-2-enoyl-[acp] + NADH + H+ (R04961, EC 1.3.1.9). Catalysed by enoyl-[acyl-carrier protein] reductase I: U0030_15155. Alternatively: Decanoyl-[acp] + NADP+ <=> trans-Dec-2-enoyl-[acp] + NADPH + H+ (R04962, EC 1.3.1.10). Catalysed by enoyl-[acyl-carrier protein] reductase I: U0030_15155.
Step 17: Decanoyl-[acp] + Malonyl-[acyl-carrier protein] => 3-Oxododecanoyl-[acp]. Decanoyl-[acp] + Malonyl-[acyl-carrier protein] <=> 3-Oxododecanoyl-[acp] + CO2 + Acyl-carrier protein (R04963, EC 2.3.1.179, 2.3.1.41). Catalysed by 3-oxoacyl-[acyl-carrier-protein] synthase I: fabB; 3-oxoacyl-[acyl-carrier-protein] synthase II: fabF.
Step 18: 3-Oxododecanoyl-[acp] <=> (3R)-3-Hydroxydodecanoyl-[acyl-carrier protein]. (3R)-3-Hydroxydodecanoyl-[acyl-carrier protein] + NADP+ <=> 3-Oxododecanoyl-[acp] + NADPH + H+ (R04964, EC 1.1.1.100). Catalysed by 3-oxoacyl-[acyl-carrier protein] reductase: U0030_00200, U0030_02430, fabG, U0030_14200, U0030_14565.
Step 19: (3R)-3-Hydroxydodecanoyl-[acyl-carrier protein] <=> trans-Dodec-2-enoyl-[acp]. (3R)-3-Hydroxydodecanoyl-[acyl-carrier protein] <=> trans-Dodec-2-enoyl-[acp] + H2O (R04965, EC 4.2.1.59). Catalysed by 3-hydroxyacyl-[acyl-carrier protein] dehydratase / trans-2-decenoyl-[acyl-carrier protein] isomerase: fabA; 3-hydroxyacyl-[acyl-carrier-protein] dehydratase: fabZ.
Step 20: trans-Dodec-2-enoyl-[acp] <=> Dodecanoyl-[acyl-carrier protein]. Dodecanoyl-[acyl-carrier protein] + NAD+ <=> trans-Dodec-2-enoyl-[acp] + NADH + H+ (R04724, EC 1.3.1.9). Catalysed by enoyl-[acyl-carrier protein] reductase I: U0030_15155. Alternatively: Dodecanoyl-[acyl-carrier protein] + NADP+ <=> trans-Dodec-2-enoyl-[acp] + NADPH + H+ (R04725, EC 1.3.1.10). Catalysed by enoyl-[acyl-carrier protein] reductase I: U0030_15155.
Step 21: Dodecanoyl-[acyl-carrier protein] + Malonyl-[acyl-carrier protein] => 3-Oxotetradecanoyl-[acp]. Dodecanoyl-[acyl-carrier protein] + Malonyl-[acyl-carrier protein] <=> 3-Oxotetradecanoyl-[acp] + CO2 + Acyl-carrier protein (R04726, EC 2.3.1.179, 2.3.1.41). Catalysed by 3-oxoacyl-[acyl-carrier-protein] synthase I: fabB; 3-oxoacyl-[acyl-carrier-protein] synthase II: fabF.
Step 22: 3-Oxotetradecanoyl-[acp] <=> (3R)-3-Hydroxytetradecanoyl-[acyl-carrier protein]. (3R)-3-Hydroxytetradecanoyl-[acyl-carrier protein] + NADP+ <=> 3-Oxotetradecanoyl-[acp] + NADPH + H+ (R04566, EC 1.1.1.100). Catalysed by 3-oxoacyl-[acyl-carrier protein] reductase: U0030_00200, U0030_02430, fabG, U0030_14200, U0030_14565.
Step 23: (3R)-3-Hydroxytetradecanoyl-[acyl-carrier protein] <=> trans-Tetradec-2-enoyl-[acp]. (3R)-3-Hydroxytetradecanoyl-[acyl-carrier protein] <=> trans-Tetradec-2-enoyl-[acp] + H2O (R04568, EC 4.2.1.59). Catalysed by 3-hydroxyacyl-[acyl-carrier protein] dehydratase / trans-2-decenoyl-[acyl-carrier protein] isomerase: fabA; 3-hydroxyacyl-[acyl-carrier-protein] dehydratase: fabZ.
Step 24: trans-Tetradec-2-enoyl-[acp] <=> Tetradecanoyl-[acp]. Tetradecanoyl-[acp] + NAD+ <=> trans-Tetradec-2-enoyl-[acp] + NADH + H+ (R04966, EC 1.3.1.9). Catalysed by enoyl-[acyl-carrier protein] reductase I: U0030_15155. Alternatively: Tetradecanoyl-[acp] + NADP+ <=> trans-Tetradec-2-enoyl-[acp] + NADPH + H+ (R04967, EC 1.3.1.10). Catalysed by enoyl-[acyl-carrier protein] reductase I: U0030_15155.
Step 25: Tetradecanoyl-[acp] + Malonyl-[acyl-carrier protein] => 3-Oxohexadecanoyl-[acp]. Tetradecanoyl-[acp] + Malonyl-[acyl-carrier protein] <=> 3-Oxohexadecanoyl-[acp] + CO2 + Acyl-carrier protein (R04968, EC 2.3.1.179, 2.3.1.41). Catalysed by 3-oxoacyl-[acyl-carrier-protein] synthase I: fabB; 3-oxoacyl-[acyl-carrier-protein] synthase II: fabF.
Step 26: 3-Oxohexadecanoyl-[acp] <=> (3R)-3-Hydroxypalmitoyl-[acyl-carrier protein]. (3R)-3-Hydroxypalmitoyl-[acyl-carrier protein] + NADP+ <=> 3-Oxohexadecanoyl-[acp] + NADPH + H+ (R04543, EC 1.1.1.100). Catalysed by 3-oxoacyl-[acyl-carrier protein] reductase: U0030_00200, U0030_02430, fabG, U0030_14200, U0030_14565.
Step 27: (3R)-3-Hydroxypalmitoyl-[acyl-carrier protein] <=> trans-Hexadec-2-enoyl-[acp]. (3R)-3-Hydroxypalmitoyl-[acyl-carrier protein] <=> trans-Hexadec-2-enoyl-[acp] + H2O (R04544, EC 4.2.1.59). Catalysed by 3-hydroxyacyl-[acyl-carrier protein] dehydratase / trans-2-decenoyl-[acyl-carrier protein] isomerase: fabA; 3-hydroxyacyl-[acyl-carrier-protein] dehydratase: fabZ.
Step 28: trans-Hexadec-2-enoyl-[acp] <=> Hexadecanoyl-[acp]. Hexadecanoyl-[acp] + NAD+ <=> trans-Hexadec-2-enoyl-[acp] + NADH + H+ (R04969, EC 1.3.1.9). Catalysed by enoyl-[acyl-carrier protein] reductase I: U0030_15155. Alternatively: Hexadecanoyl-[acp] + NADP+ <=> trans-Hexadec-2-enoyl-[acp] + NADPH + H+ (R04970, EC 1.3.1.10). Catalysed by enoyl-[acyl-carrier protein] reductase I: U0030_15155.

Reaction sequence 2 (genes listed for only part of it):
Step 1: Acetyl-CoA <=> Malonyl-CoA. ATP + Acetyl-CoA + HCO3- <=> ADP + Orthophosphate + Malonyl-CoA (R00742, EC 6.4.1.2). Catalysed by acetyl-CoA carboxylase, biotin carboxylase subunit: accC (U0030_08540); acetyl-CoA carboxylase carboxyl transferase subunit alpha: U0030_06440; acetyl-CoA carboxylase carboxyl transferase subunit beta: U0030_14605; acetyl-CoA carboxylase biotin carboxyl carrier protein: accB (U0030_08535).
Step 2: Malonyl-CoA => Malonyl-[acyl-carrier protein]. Malonyl-CoA + Acyl-carrier protein <=> CoA + Malonyl-[acyl-carrier protein] (R01626, EC 2.3.1.39). Catalysed by [acyl-carrier-protein] S-malonyltransferase: fabD (U0030_08730).
Step 3: From the substrate of step 1: Acetyl-CoA => Acetyl-[acyl-carrier protein]. Reaction R01624. No gene is listed for this step.
Step 4: Acetyl-[acyl-carrier protein] + Malonyl-[acyl-carrier protein] => Acetoacetyl-[acp]. Reaction R04355 (fabB, fabF), as in step 1 of reaction sequence 1.
* Alternative to steps 3-4: Acetyl-CoA + Malonyl-[acyl-carrier protein] => Acetoacetyl-[acp]. Acetyl-CoA + Malonyl-[acyl-carrier protein] <=> Acetoacetyl-[acp] + CoA + CO2 (R10707, EC 2.3.1.180). Catalysed by 3-oxoacyl-[acyl-carrier-protein] synthase III: U0030_06235.

Further reactions:
* Hexadecanoic acid => Palmitoyl-CoA. ATP + Hexadecanoic acid + CoA <=> AMP + Palmitoyl-CoA + Diphosphate (R01280, EC 6.2.1.3). Catalysed by long-chain-fatty-acid---CoA ligase: U0030_14550.
* Acyl-[acyl-carrier protein] + Malonyl-[acyl-carrier protein] => 3-Oxoacyl-[acyl-carrier protein]. Acyl-[acyl-carrier protein] + Malonyl-[acyl-carrier protein] <=> 3-Oxoacyl-[acyl-carrier protein] + CO2 + Acyl-carrier protein (R02768, EC 2.3.1.179, 2.3.1.41). Catalysed by 3-oxoacyl-[acyl-carrier-protein] synthase I: fabB; 3-oxoacyl-[acyl-carrier-protein] synthase II: fabF.
* 3-Oxoacyl-[acyl-carrier protein] <=> (3R)-3-Hydroxyacyl-[acyl-carrier protein]. (3R)-3-Hydroxyacyl-[acyl-carrier protein] + NADP+ <=> 3-Oxoacyl-[acyl-carrier protein] + NADPH + H+ (R02767, EC 1.1.1.100). Catalysed by 3-oxoacyl-[acyl-carrier protein] reductase: U0030_00200, U0030_02430, fabG, U0030_14200, U0030_14565.
* (3R)-3-Hydroxyacyl-[acyl-carrier protein] <=> trans-2,3-Dehydroacyl-[acyl-carrier protein]. (3R)-3-Hydroxyacyl-[acyl-carrier protein] <=> trans-2,3-Dehydroacyl-[acyl-carrier protein] + H2O (R10208, EC 4.2.1.59). Catalysed by 3-hydroxyacyl-[acyl-carrier protein] dehydratase / trans-2-decenoyl-[acyl-carrier protein] isomerase: fabA; 3-hydroxyacyl-[acyl-carrier-protein] dehydratase: fabZ.
* trans-2,3-Dehydroacyl-[acyl-carrier protein] <=> Acyl-[acyl-carrier protein]. Acyl-[acyl-carrier protein] + NAD+ <=> trans-2,3-Dehydroacyl-[acyl-carrier protein] + NADH + H+ (R01403, EC 1.3.1.9). Catalysed by enoyl-[acyl-carrier protein] reductase I: U0030_15155.
* trans-2,3-Dehydroacyl-[acyl-carrier protein] <=> Acyl-[acyl-carrier protein]. Acyl-[acyl-carrier protein] + NADP+ <=> trans-2,3-Dehydroacyl-[acyl-carrier protein] + NADPH + H+ (R01404, EC 1.3.1.10). Catalysed by enoyl-[acyl-carrier protein] reductase I: U0030_15155.
* Hexadecanoyl-[acp] + Malonyl-[acyl-carrier protein] => 3-Oxostearoyl-[acp]. Hexadecanoyl-[acp] + Malonyl-[acyl-carrier protein] <=> 3-Oxostearoyl-[acp] + Acyl-carrier protein + CO2 (R07762, EC 2.3.1.179, 2.3.1.41). Catalysed by 3-oxoacyl-[acyl-carrier-protein] synthase I: fabB; 3-oxoacyl-[acyl-carrier-protein] synthase II: fabF.
* 3-Oxostearoyl-[acp] <=> (3R)-3-Hydroxyoctadecanoyl-[acyl-carrier protein]. 3-Oxostearoyl-[acp] + NADPH + H+ <=> (3R)-3-Hydroxyoctadecanoyl-[acyl-carrier protein] + NADP+ (R07763, EC 1.1.1.100). Catalysed by 3-oxoacyl-[acyl-carrier protein] reductase: U0030_00200, U0030_02430, fabG, U0030_14200, U0030_14565.
* (3R)-3-Hydroxyoctadecanoyl-[acyl-carrier protein] <=> (2E)-Octadecenoyl-[acp]. (3R)-3-Hydroxyoctadecanoyl-[acyl-carrier protein] <=> (2E)-Octadecenoyl-[acp] + H2O (R07764, EC 2.3.1.-, 4.2.1.-). Catalysed by 3-hydroxyacyl-[acyl-carrier-protein] dehydratase: fabZ.
* (2E)-Octadecenoyl-[acp] <=> Octadecanoyl-[acyl-carrier protein]. (2E)-Octadecenoyl-[acp] + NADH + H+ <=> Octadecanoyl-[acyl-carrier protein] + NAD+ (R07765, EC 1.3.1.9). Catalysed by enoyl-[acyl-carrier protein] reductase I: U0030_15155.
* trans-Dec-2-enoyl-[acp] <=> cis-Dec-3-enoyl-[acp] (R07639, EC 5.3.3.14). Catalysed by 3-hydroxyacyl-[acyl-carrier protein] dehydratase / trans-2-decenoyl-[acyl-carrier protein] isomerase: fabA.
* Long-chain fatty acid => Long-chain acyl-CoA. ATP + Long-chain fatty acid + CoA <=> AMP + Diphosphate + Long-chain acyl-CoA (R00390, EC 6.2.1.3). Catalysed by long-chain-fatty-acid---CoA ligase: U0030_14550.

Other genes on the map:
* U0030_08720: acyl carrier protein [K02078]

The pathway described above: Fatty acid biosynthesis - Brevundimonas bullata
KEGG pathway bbul00061
Class: Metabolism > Lipid metabolism

Modules complete in this genome:
* beta-Oxidation, acyl-CoA synthesis (M00086)
* Fatty acid biosynthesis, initiation (M00082)
* Fatty acid biosynthesis, elongation (M00083)
